Amino acid metabolism > degradation > arginine > arginase
Lupinus albus, MapMan bin assignment (PLAZA 5.0)

Identifier: 4.2.1.1
Parent bin: Amino acid metabolism > degradation > arginine

Genes assigned to this bin (1):
- Lalb_Chr12g0208141
